Abscisic acid homeostasis

Organism: Quercus lobata
Source: Plant Reactome R-QLO-9608520; GO: abscisic acid homeostasis (GO:1902265)

Inferred computationally, by protein orthology, from the curated rice pathway; names of forms and residue numbers follow that pathway's proteins.

Part of: Hormone signaling, transport, and metabolism
Contains the pathways:
- Abscisic acid biosynthesis

Participating genes (sub-pathways included) (5): LOC115981966, LOC115986378, NCED3, QL04p013789, QL05p057609